Fructose and mannose metabolism in Pseudomonas kurunegalensis
Subsystem of 485880.11 (emmamglass/ProbioticsAndWomensHealth), a genome-scale metabolic model of Pseudomonas kurunegalensis. It holds 14 reactions and 17 genes.
The model file names no subsystems; reactions are grouped by the subsystem or pathway that their identifiers have in BiGG, VMH, KEGG or MetaCyc, so a group may be only a fragment of its pathway.
Identifiers like nde:NIDE3388 are KEGG genes, often of other species, which seem to stand in for this genome's matching genes.

reaction | equation | compartment | EC | gene rule | PMID
Mannose-1-Phosphate Guanylyltransferase | D-Mannose1-phosphate + GTP → GDP-mannose + PPi | cytosol | 2.7.7.13 | nde:NIDE3388 or ppu:PP_1277 | -
GDP-D-mannose:NAD+ 6-oxidoreductase | GDP-mannose + H2O + 2 NAD ⇌ GDP-D-mannuronate + 2 NADH + 3 H+ | cytosol | 1.1.1.132 | ppun:PP4_08000 | -
L-Fuconate hydro-lyase | L-Fuconate → 2-Dehydro-3-deoxy-L-fuconate + H2O | cytosol | 4.2.1.68 | ppj:RK21_02413 | -
Protein-N(pai)-phosphohistidine:sugar N(pai)-phosphotransferase | beta-D-Mannose + Protein N-pros-phosphohistidine ⇌ D-mannose-6-phosphate + Protein histidine | cytosol | 2.7.1.69 | lzh:D1B17_12095 or lpq:AF91_15385 | -
D-mannose-6-phosphate aldose-ketose-isomerase | D-mannose-6-phosphate ⇌ 6-O-phosphonato-beta-D-fructofuranose | cytosol | 5.3.1.8 | bxe:Bxe_A3713 or ppu:PP_1277 | -
D-Mannose 6-phosphate 1,6-phosphomutase | D-Mannose1-phosphate ⇌ D-mannose-6-phosphate | cytosol | 5.4.2.8 | ppud:DW66_5708 | -
Protein-N(pai)-phosphohistidine:sugar N(pai)-phosphotransferase | D-Fructose + Protein N-pros-phosphohistidine ⇌ D-fructose-1-phosphate + Protein histidine | cytosol | 2.7.1.69 | mro:MROS_0370 or ppun:PP4_44880 | -
ATP:D-fructose 1-phosphotransferase | D-Fructose + ATP ⇌ D-fructose-1-phosphate + ADP + H+ | cytosol | 2.7.1.3 | ghl:GM160_00165 | -
Fructose-1-Phosphate Kinase | ATP + D-fructose-1-phosphate ⇌ ADP + H+ + D-fructose-1,6-bisphosphate | cytosol | 2.7.1.56 | ppg:PputGB1_0828 | -
D-Fructose 1-phosphate D-glyceraldehyde-3-phosphate-lyase | D-fructose-1-phosphate ⇌ Glycerone-phosphate + D-Glyceraldehyde | cytosol | 4.1.2.13 | ppg:PputGB1_5009 | -
L-Fuculose-1-Phosphate Lactaldehyde-Lyase | L-Fuculose1-phosphate ⇌ L-Lactaldehyde + Glycerone-phosphate | cytosol | 4.1.2.17 | pput:L483_07515 | -
Protein-N(pai)-phosphohistidine:sugar N(pai)-phosphotransferase | D-Mannitol + Protein N-pros-phosphohistidine ⇌ 1-O-phosphonato-D-mannitol + Protein histidine | cytosol | 2.7.1.69 | dat:HRM2_08670 | -
beta-D-Fructan fructohydrolase | Levan + H2O ⇌ D-Fructose | cytosol | 3.2.1.80 | marf:CJ739_2575 | -
D-Allose-6-Phosphate Aldose-Ketose-Isomerase | D-Allose 6-phosphate ⇌ Allulose 6-phosphate | cytosol | 5.3.1.- | pcay:FRD00_24375 | -